Organism: Paraurantiacibacter namhicola. Proteins placed by automatic annotation (unreviewed entries).

Member: gamma-glutamyltransferase (EC 2.3.2.2); glutathione gamma-glutamate hydrolase (EC 3.4.19.13). Genes: ggt (A6F65_00466, A0A1C7D634)
  an N-terminal (5-L-glutamyl)-[peptide] + an alpha-amino acid = 5-L-glutamyl amino acid + an N-terminal L-alpha-aminoacyl-[peptide] [RHEA:23904]
  glutathione + H2O = L-cysteinylglycine + L-glutamate [RHEA:28807]
  an S-substituted glutathione + H2O = an S-substituted L-cysteinylglycine + L-glutamate [RHEA:59468]

Pathway: glutathione metabolism (sulfur metabolism) in Paraurantiacibacter namhicola.
